Alternaria alternata BMP0270 (Aalte1)

Carbohydrate-active enzymes of this genome, by CAZy family (JGI protein ids).
Taxonomy ID: 5599
Lineage: cellular organisms; Eukaryota; Opisthokonta; Fungi; Dikarya; Ascomycota; saccharomyceta; Pezizomycotina; leotiomyceta; dothideomyceta; Dothideomycetes; Pleosporomycetidae; Pleosporales; Pleosporineae; Pleosporaceae; Alternaria; Alternaria sect. Alternaria; complex; Alternaria alternata
PMID: 25887485
Glycoside Hydrolases (GH) in 292 proteins; GlycosylTransferases (GT) in 113 proteins; Polysaccharide Lyases (PL) in 26 proteins; Carbohydrate Esterases (CE) in 50 proteins; Auxiliary Activitys (AA) in 118 proteins; Carbohydrate-Binding Modules (CBM) in 66 proteins

GH1
  111776
  111126
  114895
GH2
  118113
  116036
  111418
  118780
  119363
  111566
  112837
  122594
GH3
  122614
  117349
  115459
  110869
  113057
  112311
  110631
  118221
  111971
  116403
  114007
  111568
  120241
  119638
  120033
  112703
  122615
  111115
  116392
GH5
  115045
  112956
  119934
  119026
  117138
  121190
  121194
  119902
  122308
  120476
  120831
  122582
  112050
  120212
  118374
  118042
  116841
  111818
  119526
  119224
GH6
  122567
  118974
  112297
GH7
  119760
  118851
  111197
  117865
GH10
  118160
  112455
  116798
  113400
  117737
  118096
GH11
  111372
  118915
  118957
  122061
  118735
GH12
  111307
  110944
  110751
  114202
  115855
GH13
  111357
  113812
  122887
  117679
GH13+CBM20
  112498
GH13+GH133
  122620
GH15
  118769
  115547
GH16
  121925
  120385
  116611
  113859
  117486
  119856
  122440
  110909
  113028
  117918
  115017
  120745
  117316
  120399
  112098
  114671
GH17
  119208
  113464
  118897
  113439
  119820
  121548
  110817
  121175
  113681
GH18
  116351
  112760
  121280
  117953
  119504
  121997
  118337
  111537
  116774
  114190
GH20
  122857
  114154
  119513
  119839
GH27
  121216
  113367
GH27+CBM35
  111567
  117195
GH28
  114987
  121136
  118999
  114000
  114281
  112540
  114758
  116772
GH30
  121480
  119712
  119300
GH31
  119893
  114643
  114969
  119323
  121862
  112279
  120599
  120178
  112441
  122314
GH32
  119713
  120764
  114423
GH33
  121883
GH35
  114930
  122843
  113113
  119460
  114280
  121798
GH36
  116756
  120287
GH37
  112111
  121141
GH38
  112655
GH43
  119454
  115912
  113405
  122129
  113203
  119550
  116343
  114496
  115699
  121817
GH43+CBM35
  117844
  113163
GH43+CBM91
  119589
  112777
  112319
  122795
  117417
GH43+CBMnc
  116217
GH43+GH43
  114854
GH45
  112071
  121933
GH45+CBM1
  114447
GH47
  122662
  113210
  113206
  118195
  113955
  119150
  118174
  121549
  116807
  120909
GH51
  113363
  111227
GH53
  116784
GH54+CBM42
  118563
GH55
  120429
  112614
  121268
  111393
GH55+CBM50
  117498
GH62
  121371
  120426
GH63
  113430
  117193
GH64
  118280
GH65+CBMnc
  113923
GH67
  118656
GH71
  118868
GH72
  114945
  118109
  118873
  115773
GH72+CBM43
  114803
  120779
GH76
  113021
  119618
  113438
  119539
  116224
  119201
  117520
  111130
  111320
GH78
  116339
  111097
  119456
  117493
  113466
  119525
GH79
  116272
  119228
  110975
GH81
  115814
  115195
  115813
GH85
  112331
GH88
  120477
  115629
GH92
  122279
  119552
  111688
  116931
  115799
GH93
  119189
  113036
GH94
  122176
GH95
  111442
  113369
GH105
  120403
  114140
  121562
GH114
  111846
  110813
GH115
  113361
  119173
GH125
  118679
  115404
  122054
  115403
GH128
  121256
  115198
  115293
  110645
  121795
  110740
GH131
  117458
  118336
GH132
  115743
GH135
  118667
  120658
GH142
  111337
GH152
  111417
GH154
  119990
  115631
  122243
GHnc
  122001
  122789
  119671
  114019
  121895
  112073
  116938
GT1
  116982
  119011
  120336
  121755
  114795
  116864
  122446
  118095
  119903
  117247
  115695
GT2
  114664
  121231
  112325
  112043
  113876
  110784
  122467
  117688
  119512
  116155
  120809
  116281
  111144
  111273
  120121
  119985
  114668
  120384
  114663
GT3
  114908
GT4
  122571
  111848
  113776
  117034
  118265
  119306
GT8
  115983
  119445
  119628
  116886
  114155
  119064
GT15
  118815
  112247
  115734
  114851
GT20
  115415
  115042
  122632
GT21
  114903
GT22
  115559
  116928
  110893
  120534
GT24
  115602
GT31
  111552
GT32
  122561
  119626
  117440
  113477
  122362
  115441
GT33
  119790
GT34
  113096
  122032
  110711
GT35
  114414
GT39
  122507
  112871
  112388
GT41
  114509
GT48
  120778
GT50
  120221
GT55
  115451
GT57
  118946
  110771
GT58
  119259
GT59
  116967
GT62
  115739
  118875
  116937
GT66
  122352
GT69
  117340
  120345
  120320
  120872
GT71
  114913
  121791
GT76
  116206
GT90
  114099
  116512
  121126
GTnc
  118602
  118532
  117889
  111482
  118497
  118760
  119815
  121614
  117488
  121932
  116517
  122403
  118253
  122441
  114910
  112324
  115750
  120204
  119672
  115439
PL1
  121458
  114794
  115123
  121118
  117119
  113468
  117168
  118800
  121840
  111879
PL1+CBM1
  112465
PL3
  115801
  121395
  112126
  115452
  119197
  113724
PL3+CBM1
  111849
PL4
  117885
  113614
  112874
  115216
PL9
  121871
PL11
  112287
PL26
  116876
PL42
  119714
CE1
  118157
  111758
  113360
  121234
CE2
  111915
CE3
  112317
  118979
  114815
CE4
  117234
  120075
  116153
  121463
  117107
CE4+CBM18
  116282
CE5
  121117
  114505
  121140
  113071
  121954
  120137
  117843
  115785
  118029
  111610
  113054
  111560
  117292
  117895
CE8
  122217
  115721
  121121
CE8+CE8+CE8+CE8
  115003
CE9
  112141
  118220
CE12
  113797
  121740
  118283
  118397
CE15
  112350
  120569
CE16
  116187
  118205
CEnc
  114922
  113905
AA1
  111289
  121375
  111531
  115622
  113137
  121682
  113075
  122073
  116835
  122113
AA2
  120714
  112630
  114046
  116833
  116989
AA3
  120362
  113437
  121848
  116457
  121674
  118620
  111271
  113333
  111502
  121738
  115094
  115100
  120945
  120586
  122482
  119298
  111094
  115572
  116454
  117956
  112452
  119116
  120453
  122076
  119709
  116585
  121849
  111875
  116267
  122558
  119575
  111118
  118501
  111695
  118639
  120806
AA3+AA9
  115635
AA4
  122596
  120479
AA5
  122170
  114841
  111832
  117366
AA6
  110669
AA7
  113942
  113682
  118108
  117368
  113479
AA8
  120275
AA8+AA12
  117157
  110789
AA8+AA3+CBM1
  119732
  111573
AA9
  112382
  116356
  119486
  116697
  115411
  112329
  120742
  120784
  119187
  110618
  111195
  115469
  116491
  113376
  117904
  111759
  118746
  116607
  113246
  117085
  118135
  119731
  122052
  118983
AA9+CBM1
  116834
  117780
  114201
  113349
  120193
  121098
  112162
AA11
  121012
  118891
  118893
  114836
  119377
  118277
  120235
AA12
  121520
AA13+CBM20
  111005
AA16
  119290
  115454
CBM1
  112241
  112109
CBM1+GH10
  112266
CBM1+GH5
  118450
CBM18+CBM18+AA5
  121286
CBM18+CBM18+GH18
  117499
  117307
CBM18+CE4
  118568
  114032
  120825
  112339
CBM18+CE4+CBM18
  117311
CBM18+GH16
  115719
CBM21
  118910
CBM32+AA5
  122544
CBM35+GH26
  114018
CBM48
  117437
  112001
CBM48+GH13
  112607
CBM50
  116519
  117952
  114075
  117101
  117955
  122045
CBM50+CBM18+GH18
  118086
CBM50+CBM50
  120002
  118084
  117309
  116348
  114711
CBM50+CBM50+CBM50
  116349
CBM63
  119397
CBM87+CE18
  111847
CBMnc
  119752